A KEGG organism pathway
Organism: Oceanimonas pelagia (Prokaryotes > Bacteria > other Gammaproteobacteria > Oceanimonas)
Projected from a reference pathway through KEGG orthologs, so not all of it need apply to this organism.

Reactions
  Trinitrotoluene => 4-Hydroxylamino-2,6-dinitrotoluene. Trinitrotoluene + 2 NADPH + 2 H+ <=> 4-Hydroxylamino-2,6-dinitrotoluene + 2 NADP+ + H2O (R08014, EC 1.-.-.-). Catalysed by N-ethylmaleimide reductase: PU634_07835.
  Trinitrotoluene => 4-Hydroxylamino-2,6-dinitrotoluene. Trinitrotoluene + 2 NADH + 2 H+ <=> 4-Hydroxylamino-2,6-dinitrotoluene + 2 NAD+ + H2O (R08017, EC 1.-.-.-). Catalysed by N-ethylmaleimide reductase: PU634_07835.
  Trinitrotoluene => 2-Hydroxylamino-4,6-dinitrotoluene. Trinitrotoluene + 2 NADH + 2 H+ <=> 2-Hydroxylamino-4,6-dinitrotoluene + 2 NAD+ + H2O (R08042, EC 1.-.-.-). Catalysed by N-ethylmaleimide reductase: PU634_07835.

This pathway is Nitrotoluene degradation - Oceanimonas pelagia.
KEGG pathway ope00633
Class: Metabolism > Xenobiotics biodegradation and metabolism
